# Enzyme classification > EC_5 isomerases > EC_5.3 intramolecular oxidoreductase

Organism: Trochodendron aralioides
Source: MapMan bin assignment (PLAZA 5.0)

Genes assigned to this bin (3):
- TAR625G0733
- TAR633G0026
- TAR636G1430

Identifier: 50.5.3
Parent bin: Enzyme classification > EC_5 isomerases
